# Protein homeostasis > autophagy > phagophore expansion > ATG8-binding cargo receptor activities > cargo receptor protein (ATI1/2)

Organism: Fragaria vesca
Source: MapMan bin assignment (PLAZA 5.0)

Genes assigned to this bin (1):
- FvH4_7g14520

Identifier: 19.3.3.1.1
Parent bin: Protein homeostasis > autophagy > phagophore expansion > ATG8-binding cargo receptor activities
